# protein > degradation

Organism: Physcomitrium patens
Source: MapMan bin assignment (MapMan 3, cosmoss V1.6)
Further genes annotated only to more specific terms: 1171

Genes assigned to this bin (217):
Pp1s84_202V6.1, Pp1s22_268V6.1, Pp1s152_109V6.1, Pp1s24_159V6.1, Pp1s441_24V6.1, Pp1s517_1V6.2, Pp1s59_125V6.1, Pp1s387_58V6.2, Pp1s337_39V6.2, Pp1s283_60V6.1, Pp1s89_116V6.1, Pp1s197_46V6.1, Pp1s387_58V6.1, Pp1s128_154V6.1, Pp1s323_14V6.1, Pp1s222_133V6.1, Pp1s370_69V6.2, Pp1s226_55V6.2, Pp1s31_203V6.1, Pp1s113_117V6.2, Pp1s162_132V6.1, Pp1s8_15V6.2, Pp1s40_52V6.1, Pp1s241_28V6.1, Pp1s43_239V6.2,
Pp1s108_134V6.1, Pp1s34_215V6.2, Pp1s82_155V6.1, Pp1s159_69V6.2, Pp1s33_172V6.1, Pp1s52_134V6.1, Pp1s381_15V6.2, Pp1s124_16V6.1, Pp1s184_42V6.1, Pp1s61_202V6.1, Pp1s62_113V6.1, Pp1s19_24V6.1, Pp1s149_206V6.1, Pp1s161_12V6.1, Pp1s59_223V6.1, Pp1s122_50V6.1, Pp1s381_15V6.1, Pp1s41_18V6.1, Pp1s258_81V6.1, Pp1s42_262V6.1, Pp1s128_91V6.1, Pp1s15_123V6.1, Pp1s385_31V6.1, Pp1s71_43V6.1, Pp1s47_4V6.2,
Pp1s12_265V6.1, Pp1s55_173V6.1, Pp1s14_349V6.1, Pp1s8_260V6.2, Pp1s30_170V6.1, Pp1s155_112V6.1, Pp1s172_24V6.1, Pp1s52_134V6.2, Pp1s32_331V6.1, Pp1s63_95V6.2, Pp1s43_239V6.3, Pp1s113_206V6.1, Pp1s1_500V6.1, Pp1s61_126V6.2, Pp1s102_66V6.1, Pp1s353_43V6.2, Pp1s6_291V6.1, Pp1s98_70V6.1, Pp1s196_28V6.1, Pp1s41_58V6.1, Pp1s45_71V6.1, Pp1s264_34V6.1, Pp1s29_313V6.2, Pp1s226_55V6.3, Pp1s1_478V6.1,
Pp1s29_183V6.1, Pp1s169_48V6.1, Pp1s47_5V6.2, Pp1s19_182V6.1, Pp1s44_235V6.1, Pp1s213_66V6.1, Pp1s265_33V6.1, Pp1s65_2V6.3, Pp1s99_210V6.1, Pp1s311_65V6.3, Pp1s192_93V6.1, Pp1s115_60V6.2, Pp1s509_5V6.1, Pp1s8_260V6.1, Pp1s42_262V6.2, Pp1s52_134V6.3, Pp1s207_23V6.2, Pp1s79_61V6.1, Pp1s89_19V6.1, Pp1s172_24V6.2, Pp1s165_65V6.3, Pp1s47_5V6.1, Pp1s29_192V6.1, Pp1s619_3V6.1, Pp1s295_67V6.1,
Pp1s402_16V6.1, Pp1s119_137V6.1, Pp1s22_268V6.2, Pp1s68_188V6.1, Pp1s149_125V6.1, Pp1s311_65V6.1, Pp1s465_14V6.1, Pp1s80_199V6.1, Pp1s45_81V6.1, Pp1s115_60V6.1, Pp1s371_33V6.1, Pp1s13_170V6.1, Pp1s372_7V6.1, Pp1s36_358V6.1, Pp1s192_40V6.1, Pp1s350_37V6.1, Pp1s199_103V6.1, Pp1s506_5V6.1, Pp1s248_84V6.1, Pp1s19_182V6.3, Pp1s161_14V6.3, Pp1s165_128V6.1, Pp1s117_158V6.1, Pp1s47_4V6.1, Pp1s61_126V6.1,
Pp1s102_139V6.1, Pp1s33_221V6.1, Pp1s131_182V6.1, Pp1s149_154V6.1, Pp1s126_81V6.1, Pp1s3_246V6.1, Pp1s13_218V6.1, Pp1s25_21V6.1, Pp1s283_60V6.2, Pp1s28_152V6.1, Pp1s517_1V6.1, Pp1s207_67V6.1, Pp1s113_117V6.1, Pp1s19_182V6.2, Pp1s65_2V6.2, Pp1s292_64V6.1, Pp1s97_68V6.1, Pp1s211_126V6.1, Pp1s7_57V6.1, Pp1s185_117V6.1, Pp1s104_115V6.1, Pp1s33_278V6.1, Pp1s51_214V6.1, Pp1s90_110V6.4, Pp1s139_36V6.2,
Pp1s192_12V6.1, Pp1s233_97V6.1, Pp1s159_69V6.1, Pp1s1_309V6.1, Pp1s307_5V6.1, Pp1s224_68V6.1, Pp1s12_77V6.1, Pp1s161_14V6.1, Pp1s106_190V6.1, Pp1s8_15V6.1, Pp1s140_31V6.1, Pp1s57_34V6.1, Pp1s90_110V6.2, Pp1s218_132V6.1, Pp1s65_2V6.1, Pp1s509_5V6.2, Pp1s72_282V6.1, Pp1s90_180V6.1, Pp1s98_70V6.2, Pp1s234_64V6.3, Pp1s200_64V6.1, Pp1s43_239V6.1, Pp1s226_55V6.1, Pp1s165_65V6.2, Pp1s429_3V6.1,
Pp1s34_215V6.1, Pp1s477_8V6.1, Pp1s76_81V6.1, Pp1s99_142V6.1, Pp1s90_110V6.3, Pp1s90_110V6.1, Pp1s2_595V6.1, Pp1s180_66V6.1, Pp1s370_69V6.1, Pp1s96_73V6.1, Pp1s66_76V6.1, Pp1s165_65V6.1, Pp1s138_49V6.1, Pp1s29_313V6.1, Pp1s337_39V6.1, Pp1s104_29V6.1, Pp1s814_3V6.1, Pp1s323_14V6.2, Pp1s191_1V6.1, Pp1s19_142V6.1, Pp1s63_95V6.1, Pp1s287_38V6.1, Pp1s161_14V6.2, Pp1s387_51V6.1, Pp1s532_7V6.1,
Pp1s149_154V6.2, Pp1s139_36V6.1, Pp1s200_74V6.1, Pp1s61_168V6.1, Pp1s13_170V6.2, Pp1s242_93V6.1, Pp1s353_43V6.1, Pp1s41_202V6.1, Pp1s207_23V6.1, Pp1s387_1V6.1, Pp1s169_48V6.2, Pp1s128_154V6.2, Pp1s234_64V6.2, Pp1s293_13V6.1, Pp1s234_64V6.1, Pp1s242_93V6.2, Pp1s329_19V6.1

Identifier: 29.5
Parent bin: protein
Child terms with annotated genes: protein > degradation > subtilases (14); protein > degradation > ubiquitin (829); protein > degradation > autophagy (38); protein > degradation > cysteine protease (72); protein > degradation > aspartate protease (40); protein > degradation > serine protease (133); protein > degradation > metalloprotease (72); protein > degradation > AAA type (37)
